RNA processing > mRNA silencing > miRNA pathway > RNA-induced silencing complex (RISC) assembly and export > regulatory protein (SUO)
Solanum lycopersicum, MapMan bin assignment (MapMan store resource 539)

Identifier: 16.5.2.2.7
Parent bin: RNA processing > mRNA silencing > miRNA pathway > RNA-induced silencing complex (RISC) assembly and export

Genes assigned to this bin (2):
- LOC101252674 (uncharacterized LOC101252674)
- LOC101255308 (BAH domain-containing protein, putative)
